MapMan bin: Protein translocation > nucleus > nucleocytoplasmic transport > nuclear transport receptor activities > import karyopherin (IMB5)
Species: Physcomitrium patens
Database: MapMan bin assignment (MapMan store resource 542)
Identifier: 23.5.2.1.5
Parent bin: Protein translocation > nucleus > nucleocytoplasmic transport > nuclear transport receptor activities

Genes assigned to this bin (1):
- pp3c3_32130v3.1
